Organism: Punica granatum
Source: MapMan bin assignment (PLAZA 5.0)

Genes assigned to this bin (1):
- PGR102G1062

MapMan bin: RNA biosynthesis > RNA polymerase II-dependent transcription > transcription initiation > TFIIh basal transcription factor complex > CAK kinase module > scaffolding component TFB3
Identifier: 15.3.3.5.2.3
Parent bin: RNA biosynthesis > RNA polymerase II-dependent transcription > transcription initiation > TFIIh basal transcription factor complex > CAK kinase module
